Tetrahydrofolate biosynthesis in Roseitalea porphyridii

Class: Cofactor biosynthesis. Proteins placed by automatic annotation (unreviewed entries).

Sub-pathway: 2-amino-4-hydroxy-6-hydroxymethyl-7,8-dihydropteridine diphosphate from 7,8-dihydroneopterin triphosphate
Step 3 of 4: dihydroneopterin aldolase (EC 4.1.2.25). Genes: folB (E0E05_10665, A0A4P6V104)
  7,8-dihydroneopterin = 6-hydroxymethyl-7,8-dihydropterin + glycolaldehyde [RHEA:10540]

Sub-pathway: 7,8-dihydrofolate from 2-amino-4-hydroxy-6-hydroxymethyl-7,8-dihydropteridine diphosphate and 4-aminobenzoate
Step 1 of 2: dihydropteroate synthase (EC 2.5.1.15). Genes: folP (E0E05_10670, A0A4P6V295)
  (7,8-dihydropterin-6-yl)methyl diphosphate + 4-aminobenzoate = 7,8-dihydropteroate + diphosphate [RHEA:19949]
Step 2 of 2: tetrahydrofolate synthase (EC 6.3.2.17); dihydrofolate synthase (EC 6.3.2.12). Genes: E0E05_01440 (A0A4P6V4J4)
  (6S)-5,6,7,8-tetrahydrofolyl-(gamma-L-Glu)(n) + L-glutamate + ATP = (6S)-5,6,7,8-tetrahydrofolyl-(gamma-L-Glu)(n+1) + ADP + phosphate + H(+) [RHEA:10580]
  7,8-dihydropteroate + L-glutamate + ATP = 7,8-dihydrofolate + ADP + phosphate + H(+) [RHEA:23584]
  (6R)-5,10-methylenetetrahydrofolyl-(gamma-L-Glu)(n) + L-glutamate + ATP = (6R)-5,10-methylenetetrahydrofolyl-(gamma-L-Glu)(n+1) + ADP + phosphate + H(+) [RHEA:51912]
  10-formyltetrahydrofolyl-(gamma-L-Glu)(n) + L-glutamate + ATP = 10-formyltetrahydrofolyl-(gamma-L-Glu)(n+1) + ADP + phosphate + H(+) [RHEA:51904]

Sub-pathway: 5,6,7,8-tetrahydrofolate from 7,8-dihydrofolate
Step 1 of 1: dihydrofolate reductase (EC 1.5.1.3). Genes: E0E05_13060 (A0A4P6V3H2)
  (6S)-5,6,7,8-tetrahydrofolate + NADP(+) = 7,8-dihydrofolate + NADPH + H(+) [RHEA:15009]

Not placed at a step:
Other members. Genes: folK (E0E05_10660, A0A4P6V7K5)
